# Protein biosynthesis > organelle machinery > translation termination > peptide chain release factor (PrfB)

Organism: Malus domestica
Source: MapMan bin assignment (PLAZA 5.0)

Genes assigned to this bin (3):
- MD12G1206300
- MD12G1263000
- MD04G1247400

Identifier: 17.7.5.2
Parent bin: Protein biosynthesis > organelle machinery > translation termination
